Organism: Rhinocladiella mackenziei CBS 650.93. Proteins placed by automatic annotation (unreviewed entries).

Sub-pathway: L-homoserine from L-aspartate
Step 2 of 3: aspartate-semialdehyde dehydrogenase (EC 1.2.1.11). Genes: Z518_04099 (A0A0D2JAI3)
  L-aspartate 4-semialdehyde + phosphate + NADP(+) = 4-phospho-L-aspartate + NADPH + H(+) [RHEA:24284]
Step 3 of 3: homoserine dehydrogenase (EC 1.1.1.3). Genes: Z518_06907 (A0A0D2J2Z4)
  L-homoserine + NADP(+) = L-aspartate 4-semialdehyde + NADPH + H(+) [RHEA:15761]

Not placed at a step:
Other members. Genes: Z518_01730 (A0A0D2J4L0)

Pathway: L-methionine biosynthesis via de novo pathway (amino-acid biosynthesis) in Rhinocladiella mackenziei CBS 650.93.
